Molybdopterin biosynthesis in Alloyangia pacifica

Class: Cofactor biosynthesis. Proteins placed by automatic annotation (unreviewed entries).

Member: molybdopterin synthase (EC 2.8.1.12). Genes: SAMN04488050_110143 (A0A1I6VAE5)
  2 [molybdopterin-synthase sulfur-carrier protein]-C-terminal-Gly-aminoethanethioate + cyclic pyranopterin phosphate + H2O = molybdopterin + 2 [molybdopterin-synthase sulfur-carrier protein]-C-terminal Gly-Gly + 2 H(+) [RHEA:26333]
Member: molybdopterin molybdotransferase (EC 2.10.1.1). Genes: SAMN04488050_101479 (A0A1I6PEJ4), SAMN04488050_105337 (A0A1I6T5W3)
  adenylyl-molybdopterin + molybdate = Mo-molybdopterin + AMP + H(+) [RHEA:35047]
Member: GTP 3',8-cyclase (EC 4.1.99.22). Genes: moaA (SAMN04488050_101758, A0A1I6PTL2)
  GTP + AH2 + S-adenosyl-L-methionine = (8S)-3',8-cyclo-7,8-dihydroguanosine 5'-triphosphate + 5'-deoxyadenosine + L-methionine + A + H(+) [RHEA:49576]
Member: cyclic pyranopterin monophosphate synthase (EC 4.6.1.17). Genes: moaC (SAMN04488050_101480, A0A1I6PEB7)
  (8S)-3',8-cyclo-7,8-dihydroguanosine 5'-triphosphate = cyclic pyranopterin phosphate + diphosphate [RHEA:49580]
Other members. Genes: SAMN04488050_101161 (A0A1I6NXE0), SAMN04488050_12318 (A0A1I6WIG6)
